Organism: Sphingomonas lutea. Proteins placed by automatic annotation (unreviewed entries).

Member: enoyl-[acyl-carrier-protein] reductase (NADH) (EC 1.3.1.9). Genes: fabI (H9L13_12295, A0A7G9SLE4)
  a 2,3-saturated acyl-[ACP] + NAD(+) = a (2E)-enoyl-[ACP] + NADH + H(+) [RHEA:10240]
Member: beta-ketoacyl-[acyl-carrier-protein] synthase III (EC 2.3.1.180). Genes: fabH (H9L13_03185, A0A7G9SJB2)
  malonyl-[ACP] + acetyl-CoA + H(+) = 3-oxobutanoyl-[ACP] + CO2 + CoA [RHEA:12080]
Member: 3-oxoacyl-[acyl-carrier-protein] reductase (EC 1.1.1.100). Genes: fabG (H9L13_10230, A0A7G9SLA5)
  a (3R)-hydroxyacyl-[ACP] + NADP(+) = a 3-oxoacyl-[ACP] + NADPH + H(+) [RHEA:17397]
Member: beta-ketoacyl-[acyl-carrier-protein] synthase I (EC 2.3.1.41); beta-ketoacyl-[acyl-carrier-protein] synthase II (EC 2.3.1.179). Genes: fabF (H9L13_06165, A0A7G9SKR2)
  a fatty acyl-[ACP] + malonyl-[ACP] + H(+) = a 3-oxoacyl-[ACP] + holo-[ACP] + CO2 [RHEA:22836]
  (9Z)-hexadecenoyl-[ACP] + malonyl-[ACP] + H(+) = 3-oxo-(11Z)-octadecenoyl-[ACP] + holo-[ACP] + CO2 [RHEA:55040]
Other members. Genes: accB (H9L13_03490, A0A7G9SJG4), acpP (H9L13_06160, A0A7G9SKR1)

Pathway: fatty acid biosynthesis (lipid metabolism) in Sphingomonas lutea.
